External stimuli response > carbon dioxide > sensing and signalling
Aegilops tauschii, MapMan bin assignment (PLAZA 5.0)

Identifier: 26.2.1
Parent bin: External stimuli response > carbon dioxide
Child terms with annotated genes: External stimuli response > carbon dioxide > sensing and signalling > signal transducer kinase (HT1) (2); External stimuli response > carbon dioxide > sensing and signalling > signal transducer kinase (CBC) (2)

External stimuli response > carbon dioxide > sensing and signalling > signal transducer kinase (HT1) (2):
AET6Gv20435900, AET7Gv20948300

External stimuli response > carbon dioxide > sensing and signalling > signal transducer kinase (CBC) (2):
AET1Gv20988700 AET3Gv20565300
